Propanoate degradation in Halobacillus trueperi

Class: Organic acid metabolism. Proteins placed by automatic annotation (unreviewed entries).

Member: methylisocitrate lyase (EC 4.1.3.30). Genes: prpB (DYE48_15565, A0A3E0J4Q0)
  (2S,3R)-3-hydroxybutane-1,2,3-tricarboxylate = pyruvate + succinate [RHEA:16809]
